A KEGG organism pathway
Organism: Yersinia pseudotuberculosis IP 31758 (serotype O:1b) (Prokaryotes > Bacteria > Enterobacteria > Yersinia)
Derived from the reference map by orthology, which does not show that the pathway is active here.

## Reactions
  L-Leucine <=> 4-Methyl-2-oxopentanoate. L-Leucine + 2-Oxoglutarate <=> 4-Methyl-2-oxopentanoate + L-Glutamate (R01090, EC 2.6.1.42). Catalysed by branched-chain amino acid aminotransferase: ilvE (YpsIP31758_0156).
  Enzyme N6-(dihydrolipoyl)lysine => Enzyme N6-(lipoyl)lysine. Enzyme N6-(dihydrolipoyl)lysine + NAD+ <=> Enzyme N6-(lipoyl)lysine + NADH + H+ (R07618, EC 1.8.1.4). Catalysed by dihydrolipoyl dehydrogenase: YpsIP31758_0135, lpdA (YpsIP31758_3360).
  2-Methylbut-2-enoyl-CoA => (2S,3S)-3-Hydroxy-2-methylbutanoyl-CoA. (2S,3S)-3-Hydroxy-2-methylbutanoyl-CoA <=> 2-Methylbut-2-enoyl-CoA + H2O (R04204, EC 4.2.1.17). Catalysed by 3-hydroxyacyl-CoA dehydrogenase / enoyl-CoA hydratase / 3-hydroxybutyryl-CoA epimerase: fadJ (YpsIP31758_1400); 3-hydroxyacyl-CoA dehydrogenase / enoyl-CoA hydratase / 3-hydroxybutyryl-CoA epimerase / enoyl-CoA isomerase: fadB (YpsIP31758_0283).
  (2S,3S)-3-Hydroxy-2-methylbutanoyl-CoA <=> 2-Methylacetoacetyl-CoA. (2S,3S)-3-Hydroxy-2-methylbutanoyl-CoA + NAD+ <=> 2-Methylacetoacetyl-CoA + NADH + H+ (R04203, EC 1.1.1.35). Catalysed by 3-hydroxyacyl-CoA dehydrogenase / enoyl-CoA hydratase / 3-hydroxybutyryl-CoA epimerase: fadJ; 3-hydroxyacyl-CoA dehydrogenase / enoyl-CoA hydratase / 3-hydroxybutyryl-CoA epimerase / enoyl-CoA isomerase: fadB.
  2-Methylacetoacetyl-CoA => Propanoyl-CoA + Acetyl-CoA. Propanoyl-CoA + Acetyl-CoA <=> CoA + 2-Methylacetoacetyl-CoA (R00927, EC 2.3.1.16). Catalysed by acetyl-CoA acyltransferase: fadA (YpsIP31758_0282), fadI (YpsIP31758_1399).
  Acetyl-CoA <=> Acetoacetyl-CoA. 2 Acetyl-CoA <=> CoA + Acetoacetyl-CoA (R00238, EC 2.3.1.16). Catalysed by acetyl-CoA acyltransferase: fadA, fadI.
  Acetyl-CoA + Acetoacetyl-CoA => (S)-3-Hydroxy-3-methylglutaryl-CoA. (S)-3-Hydroxy-3-methylglutaryl-CoA + CoA <=> Acetyl-CoA + H2O + Acetoacetyl-CoA (R01978, EC 2.3.3.10). Catalysed by hydroxymethylglutaryl-CoA synthase: YpsIP31758_2518.
  2-Methylprop-2-enoyl-CoA => (S)-3-Hydroxyisobutyryl-CoA. 2-Methylprop-2-enoyl-CoA + H2O <=> (S)-3-Hydroxyisobutyryl-CoA (R04224, EC 4.2.1.17). Catalysed by 3-hydroxyacyl-CoA dehydrogenase / enoyl-CoA hydratase / 3-hydroxybutyryl-CoA epimerase: fadJ; 3-hydroxyacyl-CoA dehydrogenase / enoyl-CoA hydratase / 3-hydroxybutyryl-CoA epimerase / enoyl-CoA isomerase: fadB.
  3-Methylcrotonyl-CoA <=> 3-Hydroxyisovaleryl-CoA. 3-Hydroxyisovaleryl-CoA <=> 3-Methylcrotonyl-CoA + H2O (R04137, EC 4.2.1.17). Catalysed by 3-hydroxyacyl-CoA dehydrogenase / enoyl-CoA hydratase / 3-hydroxybutyryl-CoA epimerase: fadJ; 3-hydroxyacyl-CoA dehydrogenase / enoyl-CoA hydratase / 3-hydroxybutyryl-CoA epimerase / enoyl-CoA isomerase: fadB.
  L-Valine <=> 3-Methyl-2-oxobutanoic acid. L-Valine + 2-Oxoglutarate <=> 3-Methyl-2-oxobutanoic acid + L-Glutamate (R01214, EC 2.6.1.42). Catalysed by branched-chain amino acid aminotransferase: ilvE.
  2-Methyl-3-oxopropanoate => Propanoyl-CoA. 2-Methyl-3-oxopropanoate + CoA + NAD+ <=> Propanoyl-CoA + CO2 + NADH + H+ (R00922, EC 1.2.1.27). Catalysed by malonate-semialdehyde dehydrogenase (acetylating) / methylmalonate-semialdehyde dehydrogenase: mmsA (YpsIP31758_2977).
  L-Isoleucine <=> (S)-3-Methyl-2-oxopentanoic acid. L-Isoleucine + 2-Oxoglutarate <=> (S)-3-Methyl-2-oxopentanoic acid + L-Glutamate (R02199, EC 2.6.1.42). Catalysed by branched-chain amino acid aminotransferase: ilvE.

## Compounds on the reference map, across all species
Acetyl-CoA; Thiamin diphosphate; Succinyl-CoA; Propanoyl-CoA; L-Leucine; 3-Methyl-2-oxobutanoic acid; Acetoacetate; L-Valine; 4-Methyl-2-oxopentanoate; Acetoacetyl-CoA; 2-Methyl-3-oxopropanoate; (S)-3-Hydroxy-3-methylglutaryl-CoA; L-Isoleucine; 2-Methylpropanoyl-CoA; (S)-3-Methyl-2-oxopentanoic acid; (S)-Methylmalonyl-CoA; (R)-3-Amino-2-methylpropanoate; (R)-Methylmalonyl-CoA; Methylmalonate; 3-Methylbutanoyl-CoA; 3-Methylcrotonyl-CoA; 3-Methylglutaconyl-CoA; L-3-Aminoisobutanoate; 2-Methylacetoacetyl-CoA; 2-Methylbut-2-enoyl-CoA; 2-Methylprop-2-enoyl-CoA; (2S,3S)-3-Hydroxy-2-methylbutanoyl-CoA; Branched chain fatty acid; 3-Hydroxyisovaleryl-CoA; (S)-3-Hydroxyisobutyryl-CoA; (S)-3-Hydroxyisobutyrate; (S)-Methylmalonate semialdehyde; Enzyme N6-(lipoyl)lysine; Enzyme N6-(dihydrolipoyl)lysine; 3-Methyl-1-hydroxybutyl-ThPP; [Dihydrolipoyllysine-residue (2-methylpropanoyl)transferase] S-(3-methylbutanoyl)dihydrolipoyllysine; 2-Methyl-1-hydroxypropyl-ThPP; [Dihydrolipoyllysine-residue (2-methylpropanoyl)transferase] S-(2-methylpropanoyl)dihydrolipoyllysine; 2-Methyl-1-hydroxybutyl-ThPP; [Dihydrolipoyllysine-residue (2-methylpropanoyl)transferase] S-(2-methylbutanoyl)dihydrolipoyllysine; (S)-2-Methylbutanoyl-CoA; 3-Hydroxyisovalerate

This pathway is Valine, leucine and isoleucine degradation - Yersinia pseudotuberculosis IP 31758 (serotype O:1b).
KEGG pathway ypi00280
Class: Metabolism > Amino acid metabolism

## Related pathways
  Citrate cycle (TCA cycle); Pyrimidine metabolism; Valine, leucine and isoleucine biosynthesis; Propanoate metabolism; Terpenoid backbone biosynthesis
